Il2
Organism: Mus musculus (translated from human by orthology)
Evidence: text mining, prediction, high-throughput screens or automatic expansion of pathway diagrams; not curated as such by hand
Identifier: P04351
Protein name: Interleukin-2

Text-mined or predicted regulation:
1. Prdm1 (PR domain zinc finger protein 1) represses transcription of Il2 [ExTRI, GEREDB; PMID 17182561, 18725523, 22585398, 23129528, 24019486, 9110979]
2. Gfi1 induces transcription of Il2 [ExTRI; PMID 8441411, 8962093, 9566867]
3. Nr0b2 (Nuclear receptor subfamily 0 group B member 2) induces transcription of Il2 [ExTRI; PMID 10458769, 11021818, 15170389]
4. Ssrp1 (FACT complex subunit SSRP1) induces transcription of Il2 [ExTRI; PMID 12783879, 18707018, 7819141]
5. Batf3 (Basic leucine zipper transcriptional factor ATF-like 3) represses transcription of Il2 [ExTRI, GEREDB; PMID 10878360, 12087103]
6. Bcl11b (B-cell lymphoma/leukemia 11B) induces transcription of Il2 [ExTRI, GEREDB; PMID 16809611, 18831712]
7. Elf1 (ETS-related transcription factor Elf-1) induces transcription of Il2 [ExTRI; PMID 8943338, 9121484]
8. Mef2a (Myocyte-specific enhancer factor 2A) induces transcription of Il2 [ExTRI; PMID 14722108, 17559812]
9. Myb induces transcription of Il2 [ExTRI; PMID 11486019, 1349016]
10. Tbp (TATA-box-binding protein) regulates transcription of Il2 [PAZAR, DoRothEA confidence D; PMID 1707162, 2848811]
11. Tp63 (Tumor protein 63) induces transcription of Il2 [ExTRI; PMID 2196176, 9032395]
12. Ar (Androgen receptor) induces transcription of Il2 [ExTRI, RegNetwork, TRED, DoRothEA confidence D; PMID 22890720]
13. Bcl3 (B-cell lymphoma 3 protein homolog) induces transcription of Il2 [ExTRI; PMID 20235165]
14. Bcl6 (B-cell lymphoma 6 protein homolog) induces transcription of Il2 [ExTRI; PMID 24550509]
15. Bcl6b (B-cell CLL/lymphoma 6 member B protein) induces transcription of Il2 [ExTRI; PMID 15833813]
16. Bhlhe40 (Class E basic helix-loop-helix protein 40) induces transcription of Il2 [GEREDB; PMID 19589260]
17. Cebpb (CCAAT/enhancer-binding protein beta) induces transcription of Il2 [ExTRI; PMID 11385624]
18. Creb3 induces transcription of Il2 [ExTRI; PMID 10878360]
19. Ctbp2 (C-terminal-binding protein 2) induces transcription of Il2 [ExTRI; PMID 19181930]
20. Eomes (Eomesodermin homolog) induces transcription of Il2 [ExTRI; PMID 24006458]
21. Esr1 (Estrogen receptor) induces transcription of Il2 [ExTRI; PMID 11917142]
22. Foxn1 (Forkhead box protein N1) induces transcription of Il2 [ExTRI; PMID 21051540]
23. Foxo3 (Forkhead box protein O3) induces transcription of Il2 [GEREDB; PMID 15031210]
24. Gabpa (GA-binding protein alpha chain) induces transcription of Il2 [ExTRI; PMID 19116932]
25. Hbp1 induces transcription of Il2 [ExTRI; PMID 23195496]
26. Hivep3 (Transcription factor HIVEP3) induces transcription of Il2 [GEREDB; PMID 14707112]
27. Kat7 (Histone acetyltransferase KAT7) induces transcription of Il2 [ExTRI; PMID 11313336]
28. Ncor1 represses transcription of Il2 [ExTRI, GEREDB; PMID 17559812]
29. Nfatc4 (Nuclear factor of activated T-cells, cytoplasmic 4) induces transcription of Il2 [ExTRI; PMID 17118192]
30. Nr0b1 (Nuclear receptor subfamily 0 group B member 1) induces transcription of Il2 [ExTRI; PMID 7565732]
31. Nr1h4 (Bile acid receptor) represses transcription of Il2 [GEREDB; PMID 19864602]
32. Nr2c2 (Nuclear receptor subfamily 2 group C member 2) induces transcription of Il2 [ExTRI; PMID 16293250]
33. Nr4a3 (Nuclear receptor subfamily 4 group A member 3) induces transcription of Il2 [ExTRI; PMID 10382746]
34. Pax5 (Paired box protein Pax-5) induces transcription of Il2 [ExTRI; PMID 10336503]
35. Pou4f1 (POU domain, class 4, transcription factor 1) induces transcription of Il2 [ExTRI; PMID 8234287]
36. Prdm2 induces transcription of Il2 [ExTRI; PMID 18025173]
37. Rara (Retinoic acid receptor alpha) induces transcription of Il2 [ExTRI, RegNetwork, TRED, DoRothEA confidence D; PMID 1652063]
38. Smarca5 (SWI/SNF-related matrix-associated actin-dependent regulator of chromatin subfamily A member 5) represses transcription of Il2 [ExTRI, GEREDB; PMID 20471682]
39. Tfcp2 (Alpha-globin transcription factor CP2) induces transcription of Il2 [ExTRI; PMID 10973979]
40. Usf1 (Upstream stimulatory factor 1) induces transcription of Il2 [ExTRI; PMID 14660677]
41. Usf2 (Upstream stimulatory factor 2) induces transcription of Il2 [ExTRI; PMID 14660677]
42. Zgpat (Zinc finger CCCH-type with G patch domain-containing protein) induces transcription of Il2 [ExTRI; PMID 7673240]
43. Znf354c (Zinc finger protein 354C) induces transcription of Il2 [ExTRI; PMID 8773576]
44. Transcription factors without a cited paper, each regulates transcription of Il2: Cebpa, Gata2, Hnf4a, Stat1 [PAZAR, DoRothEA confidence D]; Foxa1 [HOCOMOCO, PAZAR, DoRothEA confidence C]; Rarb, Rarg [RegNetwork, TRED, DoRothEA confidence D]; Zfp90 [IntAct, DoRothEA confidence D]